Organism: Rattus norvegicus

Inferred computationally, by protein orthology, from the curated human pathway; names of forms and residue numbers follow that pathway's proteins.

Steps in order:

(1) UNC119B binds myristoylated proteins
Inputs: UNC119B + MyrG2-NPHP3
Outputs: UNC119B:myristoylated ciliary cargo
Compartment: cytosol
Where:
  MyrG2-NPHP3: with N-myristoylglycine at 2
  UNC119B:myristoylated ciliary cargo = complex of UNC119B, MyrG2-NPHP3
Evidence (PubMed): 19850956, 22085962, 22884633
Leads to: step 2

(2) UNC119B stimulates translocation of myristoylated ciliary cargo to the primary cilium
Inputs: UNC119B:myristoylated ciliary cargo [cytosol]
Outputs: UNC119B:myristoylated ciliary cargo [cilium]
Evidence (PubMed): 22085962
Leads to: step 3

(3) ARL3:GTP binds the UNC119B complex
Inputs: UNC119B:myristoylated ciliary cargo + ARL3:GTP
Outputs: ARL3:GTP:UNC119B:myristoylated ciliary cargo
Compartment: cilium
Where:
  ARL3:GTP = complex of GTP, ARL3
  ARL3:GTP:UNC119B:myristoylated ciliary cargo = complex of UNC119B:myristoylated ciliary cargo, ARL3:GTP
Evidence (PubMed): 22085962, 16525022
Leads to: step 4

(4) Myristoylated NPHP3 translocates into the ciliary membrane
Inputs: ARL3:GTP:UNC119B:myristoylated ciliary cargo
Outputs: ARL3:GTP:UNC119B + MyrG2-NPHP3
Compartment: cilium
Where:
  ARL3:GTP:UNC119B = complex of ARL3:GTP, UNC119B
Evidence (PubMed): 22085962, 22960633
Leads to: step 5

(5) RP2 binds ARL3:GTP:UNC119B
Inputs: ARL3:GTP:UNC119B + RP2
Outputs: RP2:ARL3:GTP:UNC119B
Compartment: cilium
Where:
  RP2:ARL3:GTP:UNC119B = complex of ARL3:GTP:UNC119B, RP2
Evidence (PubMed): 21285245, 22389062, 18376416, 22085962, 22884633, 20106869, 16472755, 18588884
Leads to: step 6

(6) RP2 activates the GTPase activity of ARL3
Inputs: RP2:ARL3:GTP:UNC119B
Outputs: RP2:ARL3:GTP:UNC119B
Compartment: cilium
Catalysed by: RP2, GTPase activator activity
Evidence (PubMed): 21285245, 22389062, 18376416, 22085962, 22884633, 20106869, 16472755, 18588884
Leads to: step 7

(7) ARL3 hydrolyzes GTP
Inputs: RP2:ARL3:GTP:UNC119B
Outputs: RP2:ARL3:GDP:UNC119B
Compartment: cilium
Catalysed by: RP2:ARL3:GTP:UNC119B, GTPase activity (EC 3.6.5.-)
Where:
  RP2:ARL3:GDP:UNC119B = complex of ARL3:GDP, RP2, UNC119B
  ARL3:GDP = complex of GDP, ARL3
Evidence (PubMed): 21285245, 22389062, 18376416, 22085962, 22884633, 20106869, 16472755, 18588884
Leads to: step 8

(8) RP2:ARL3:GDP:UNC119B dissociates
Inputs: RP2:ARL3:GDP:UNC119B
Outputs: RP2 + ARL3:GDP + UNC119B
Compartment: cilium
Evidence (PubMed): 22085962, 22884633

Genes (4): Arl3, Nphp3, Rp2, Unc119b

Name of the pathway: Trafficking of myristoylated proteins to the cilium
Reactome R-RNO-5624138; GO: cilium assembly (GO:0060271)

Part of: Cargo trafficking to the periciliary membrane

Evidence (PubMed): 22389062, 22085962, 20530210, 22884633